Base excision repair - Pseudomonas asgharzadehiana
KEGG pathway pasg03410
Organism: Pseudomonas asgharzadehiana (Prokaryotes > Bacteria > other Gammaproteobacteria > Pseudomonas)
Genes are placed on KEGG's reference pathway by orthology. The organism may not use every step.
Class: Genetic Information Processing > Replication and repair

Base excision repair (BER) is the predominant DNA damage repair pathway for the processing of small base lesions, derived from oxidation and alkylation damages. BER is normally defined as DNA repair initiated by lesion-specific DNA glycosylases and completed by either of the two sub-pathways: short-patch BER where only one nucleotide is replaced and long-patch BER where 2-13 nucleotides are replaced. Each sub-pathway of BER relies on the formation of protein complexes that assemble at the site of the DNA lesion and facilitate repair in a coordinated fashion. This process of complex formation appears to provide an increase in specificity and efficiency to the BER pathway, thereby facilitating the maintenance of genome integrity by preventing the accumulation of highly toxic repair intermediates.

Genes:
* nth (KSS96_06455): endonuclease III [K10773; EC 3.2.2.-, 4.2.99.18]
* ung (KSS96_07960): uracil-DNA glycosylase [K03648; EC 3.2.2.27]
* mutY (KSS96_02545): A/G-specific adenine glycosylase [K03575; EC 3.2.2.31]
* KSS96_25305: DNA-3-methyladenine glycosylase [K03652; EC 3.2.2.21]
* mutM (KSS96_27100): bifunctional DNA-formamidopyrimidine glycosylase/DNA-(apurinic or apyrimidinic site) lyase [K10563; EC 3.2.2.23, 4.2.99.18]
* tag (KSS96_00940): DNA-3-methyladenine glycosylase I [K01246; EC 3.2.2.20]
* KSS96_13620: DNA-3-methyladenine glycosylase I [K01246; EC 3.2.2.20]
* xthA (KSS96_18100): exodeoxyribonuclease III [K01142; EC 3.1.11.2]
* crc (KSS96_00140): catabolite repression control protein Crc [K01142; EC 3.1.11.2]
* xth (KSS96_14070): exodeoxyribonuclease III [K01142; EC 3.1.11.2]
* polA (KSS96_01265): DNA polymerase I [K02335; EC 2.7.7.7]
* recJ (KSS96_23240): single-stranded-DNA-specific exonuclease RecJ [K07462; EC 3.1.-.-]
* ligA (KSS96_21220): NAD-dependent DNA ligase LigA [K01972; EC 6.5.1.2]
* ligB (KSS96_26690): NAD-dependent DNA ligase LigB [K01972; EC 6.5.1.2]
